# Lipoic acid metabolism - Bombiscardovia nodaiensis
KEGG pathway bnk00785
Organism: Bombiscardovia nodaiensis (Prokaryotes > Bacteria > Actinomycetota > Bombiscardovia)
The steps and any description are KEGG's general ones. This genome's genes are matched to them by orthology.
Only part of this genome's gene assignments is listed here.
Class: Metabolism > Metabolism of cofactors and vitamins

Reactions
- Enzyme N6-(dihydrolipoyl)lysine <=> Enzyme N6-(lipoyl)lysine. Enzyme N6-(dihydrolipoyl)lysine + NAD+ <=> Enzyme N6-(lipoyl)lysine + NADH + H+ (R07618, EC 1.8.1.4). Catalysed by dihydrolipoyl dehydrogenase: pdhD (KIM372_07080).
- Dihydrolipoylprotein <=> Lipoylprotein. Dihydrolipoylprotein + NAD+ <=> Lipoylprotein + NADH + H+ (R03815, EC 1.8.1.4). Catalysed by dihydrolipoyl dehydrogenase: pdhD.
- (R)-Lipoate => Lipoyl-AMP. ATP + (R)-Lipoate <=> Diphosphate + Lipoyl-AMP (R07770, EC 6.3.1.20). Catalysed by lipoate---protein ligase: snoP (KIM372_13410).
- Octanoic acid => [Lipoyl-carrier protein E2]-N6-octanoyl-L-lysine. ATP + Octanoic acid + Lipoyl-carrier protein E2 <=> [Lipoyl-carrier protein E2]-N6-octanoyl-L-lysine + AMP + Diphosphate (R12429, EC 6.3.1.20). Catalysed by lipoate---protein ligase: snoP.
- (R)-Lipoate => Lipoylprotein. ATP + (R)-Lipoate + Glycine cleavage system H <=> Lipoylprotein + AMP + Diphosphate (R12433, EC 6.3.1.20). Catalysed by lipoate---protein ligase: snoP.
- Dihydrolipoate => Dihydrolipoyl-AMP. ATP + Dihydrolipoate <=> Dihydrolipoyl-AMP + Diphosphate (R12434). Catalysed by lipoate---protein ligase: snoP.
- (R)-Lipoate => Enzyme N6-(lipoyl)lysine. ATP + (R)-Lipoate + Lipoyl-carrier protein E2 <=> Enzyme N6-(lipoyl)lysine + AMP + Diphosphate (R12449, EC 6.3.1.20). Catalysed by lipoate---protein ligase: snoP.

Other genes on the map
- gcvH (KIM372_13450): glycine cleavage system H protein [K02437]
